A KEGG organism pathway
Organism: Cytobacillus solani (Prokaryotes > Bacteria > Bacilli > Cytobacillus)
The steps and any description are KEGG's general ones. This genome's genes are matched to them by orthology.
Only part of this genome's gene assignments is listed here.

## Reactions
- 3-Hydroxy-3-(4-methylpent-3-en-1-yl)glutaryl-CoA => 7-Methyl-3-oxo-6-octenoyl-CoA. 3-Hydroxy-3-(4-methylpent-3-en-1-yl)glutaryl-CoA <=> 7-Methyl-3-oxo-6-octenoyl-CoA + Acetate (R08090, EC 4.1.3.4). Catalysed by hydroxymethylglutaryl-CoA lyase: LIS82_18655.
- 7-Methyl-3-oxo-6-octenoyl-CoA => 5-Methylhex-4-enoyl-CoA. 7-Methyl-3-oxo-6-octenoyl-CoA + CoA <=> 5-Methylhex-4-enoyl-CoA + Acetyl-CoA (R08091, EC 2.3.1.16). Catalysed by acetyl-CoA acyltransferase: LIS82_16210, LIS82_23145.
- (2E)-5-Methylhexa-2,4-dienoyl-CoA => 3-Hydroxy-5-methylhex-4-enoyl-CoA. (2E)-5-Methylhexa-2,4-dienoyl-CoA + H2O <=> 3-Hydroxy-5-methylhex-4-enoyl-CoA (R08093, EC 4.2.1.17). Catalysed by enoyl-CoA hydratase: LIS82_12675.
- 5-Methyl-3-oxo-4-hexenoyl-CoA => 3-Methylcrotonyl-CoA. 5-Methyl-3-oxo-4-hexenoyl-CoA + CoA <=> 3-Methylcrotonyl-CoA + Acetyl-CoA (R08095, EC 2.3.1.16). Catalysed by acetyl-CoA acyltransferase: LIS82_16210, LIS82_23145.
- cis-2-Methyl-5-isopropylhexa-2,5-dienoyl-CoA => 3-Hydroxy-2,6-dimethyl-5-methylene-heptanoyl-CoA. cis-2-Methyl-5-isopropylhexa-2,5-dienoyl-CoA + H2O <=> 3-Hydroxy-2,6-dimethyl-5-methylene-heptanoyl-CoA (R06411, EC 4.2.1.17). Catalysed by enoyl-CoA hydratase: LIS82_12675.
- trans-2-Methyl-5-isopropylhexa-2,5-dienoyl-CoA => 3-Hydroxy-2,6-dimethyl-5-methylene-heptanoyl-CoA. trans-2-Methyl-5-isopropylhexa-2,5-dienoyl-CoA + H2O <=> 3-Hydroxy-2,6-dimethyl-5-methylene-heptanoyl-CoA (R06412, EC 4.2.1.17). Catalysed by enoyl-CoA hydratase: LIS82_12675.

This pathway is Pinene, camphor and geraniol degradation - Cytobacillus solani.
KEGG pathway csoa00907
Class: Metabolism > Metabolism of terpenoids and polyketides
